Pathway: Glycolysis / Gluconeogenesis - Corynebacterium confusum
KEGG pathway ccou00010
Organism: Corynebacterium confusum (Prokaryotes > Bacteria > Actinomycetota > Corynebacterium)
Projected from a reference pathway through KEGG orthologs, so not all of it need apply to this organism.
Class: Metabolism > Carbohydrate metabolism

[Glycolysis (Embden-Meyerhof pathway), glucose => pyruvate (module M00001, complete in this genome)]
Step 1: alpha-D-Glucose => alpha-D-Glucose 6-phosphate. ATP + alpha-D-Glucose <=> ADP + alpha-D-Glucose 6-phosphate (R01786, EC 2.7.1.2). Catalysed by glucokinase: glkA (CCONF_07955). Alternatively: Polyphosphate + alpha-D-Glucose <=> Polyphosphate + alpha-D-Glucose 6-phosphate (R02189, EC 2.7.1.63). Catalysed by polyphosphate glucokinase: ppgK (CCONF_06835).
Step 2: alpha-D-Glucose 6-phosphate <=> D-Fructose 6-phosphate (R13199, EC 5.3.1.9). Catalysed by glucose-6-phosphate isomerase: pgi (CCONF_03735).
Step 3: D-Fructose 6-phosphate => D-Fructose 1,6-bisphosphate. ATP + D-Fructose 6-phosphate <=> ADP + D-Fructose 1,6-bisphosphate (R00756, EC 2.7.1.11). Catalysed by ATP-dependent phosphofructokinase / diphosphate-dependent phosphofructokinase: pfkA (CCONF_05210).
Step 4: D-Fructose 1,6-bisphosphate <=> Glycerone phosphate + D-Glyceraldehyde 3-phosphate (R01068, EC 4.1.2.13). Catalysed by fructose-bisphosphate aldolase, class II: fba (CCONF_10330).
Step 5: Glycerone phosphate <=> D-Glyceraldehyde 3-phosphate. D-Glyceraldehyde 3-phosphate <=> Glycerone phosphate (R01015, EC 5.3.1.1). Catalysed by triosephosphate isomerase (TIM): tpiA (CCONF_06320).
Step 6: D-Glyceraldehyde 3-phosphate <=> 3-Phospho-D-glyceroyl phosphate. D-Glyceraldehyde 3-phosphate + Orthophosphate + NAD+ <=> 3-Phospho-D-glyceroyl phosphate + NADH + H+ (R01061, EC 1.2.1.12). Catalysed by glyceraldehyde 3-phosphate dehydrogenase (phosphorylating): gap1 (CCONF_04065), gap2 (CCONF_06330).
Step 7: 3-Phospho-D-glyceroyl phosphate <=> 3-Phospho-D-glycerate. ATP + 3-Phospho-D-glycerate <=> ADP + 3-Phospho-D-glyceroyl phosphate (R01512, EC 2.7.2.3). Catalysed by phosphoglycerate kinase: pgk (CCONF_06325).
Step 8: 3-Phospho-D-glycerate <=> 2-Phospho-D-glycerate. 2-Phospho-D-glycerate <=> 3-Phospho-D-glycerate (R01518, EC 5.4.2.11). Catalysed by 2,3-bisphosphoglycerate-dependent phosphoglycerate mutase: gpmA (CCONF_01460).
Step 9: 2-Phospho-D-glycerate <=> Phosphoenolpyruvate. 2-Phospho-D-glycerate <=> Phosphoenolpyruvate + H2O (R00658, EC 4.2.1.11). Catalysed by enolase 1/2/3: eno (CCONF_04180).
Step 10: Phosphoenolpyruvate => Pyruvate. ATP + Pyruvate <=> ADP + Phosphoenolpyruvate (R00200, EC 2.7.1.40). Catalysed by pyruvate kinase: pyk (CCONF_07575).

[Gluconeogenesis, oxaloacetate => fructose-6P (module M00003, complete in this genome)]
Step 1: Oxaloacetate => Phosphoenolpyruvate. GTP + Oxaloacetate <=> GDP + Phosphoenolpyruvate + CO2 (R00431, EC 4.1.1.32). Catalysed by phosphoenolpyruvate carboxykinase (GTP): pckG (CCONF_10710). Alternatively: ITP + Oxaloacetate <=> IDP + Phosphoenolpyruvate + CO2 (R00726, EC 4.1.1.32). Catalysed by phosphoenolpyruvate carboxykinase (GTP): pckG.
Step 2: Phosphoenolpyruvate <=> 2-Phospho-D-glycerate. Reaction R00658 (eno), as in step 9 of module M00001.
Step 3: 2-Phospho-D-glycerate <=> 3-Phospho-D-glycerate. Reaction R01518 (gpmA), as in step 8 of module M00001.
Step 4: 3-Phospho-D-glycerate <=> 3-Phospho-D-glyceroyl phosphate. Reaction R01512 (pgk), as in step 7 of module M00001.
Step 5: 3-Phospho-D-glyceroyl phosphate <=> D-Glyceraldehyde 3-phosphate. Reaction R01061 (gap1, gap2), as in step 6 of module M00001.
Step 6: D-Glyceraldehyde 3-phosphate <=> Glycerone phosphate. Reaction R01015 (tpiA), as in step 5 of module M00001.
Step 7: Glycerone phosphate + D-Glyceraldehyde 3-phosphate <=> D-Fructose 1,6-bisphosphate. Reaction R01068 (fba), as in step 4 of module M00001.
Step 8: D-Fructose 1,6-bisphosphate => D-Fructose 6-phosphate. D-Fructose 1,6-bisphosphate + H2O <=> D-Fructose 6-phosphate + Orthophosphate (R00762, EC 3.1.3.11). Catalysed by fructose-1,6-bisphosphatase II: glpX (CCONF_04360).

[Pyruvate oxidation, pyruvate => acetyl-CoA (module M00307, complete in this genome)]
Step 1: Pyruvate + Thiamin diphosphate => 2-(alpha-Hydroxyethyl)thiamine diphosphate. Pyruvate + Thiamin diphosphate <=> 2-(alpha-Hydroxyethyl)thiamine diphosphate + CO2 (R00014, EC 1.2.4.1). Catalysed by pyruvate dehydrogenase E1 component: aceE (CCONF_08240).
Step 2: 2-(alpha-Hydroxyethyl)thiamine diphosphate + Enzyme N6-(lipoyl)lysine <=> [Dihydrolipoyllysine-residue acetyltransferase] S-acetyldihydrolipoyllysine + Thiamin diphosphate (R03270, EC 1.2.4.1). Catalysed by pyruvate dehydrogenase E1 component: aceE.
Step 3: [Dihydrolipoyllysine-residue acetyltransferase] S-acetyldihydrolipoyllysine <=> Acetyl-CoA + Enzyme N6-(dihydrolipoyl)lysine. Acetyl-CoA + Enzyme N6-(dihydrolipoyl)lysine <=> CoA + [Dihydrolipoyllysine-residue acetyltransferase] S-acetyldihydrolipoyllysine (R02569, EC 2.3.1.12). Catalysed by pyruvate dehydrogenase E2 component (dihydrolipoyllysine-residue acetyltransferase): aceF (CCONF_08045).
  Alternative to steps 1-3: Pyruvate => Acetyl-CoA. Pyruvate + CoA + NAD+ <=> Acetyl-CoA + CO2 + NADH + H+ (R00209, EC 1.2.1.104). Catalysed by pyruvate dehydrogenase E1 component: aceE; dihydrolipoyl dehydrogenase: lpd (CCONF_01245); pyruvate dehydrogenase E2 component (dihydrolipoyllysine-residue acetyltransferase): aceF.
Step 4: Enzyme N6-(dihydrolipoyl)lysine <=> Enzyme N6-(lipoyl)lysine. Enzyme N6-(dihydrolipoyl)lysine + NAD+ <=> Enzyme N6-(lipoyl)lysine + NADH + H+ (R07618, EC 1.8.1.4). Catalysed by dihydrolipoyl dehydrogenase: lpd.

[Further reactions]
  alpha-D-Glucose <=> beta-D-Glucose (R01602, EC 5.1.3.3). Catalysed by aldose 1-epimerase: galM (CCONF_03375).
  beta-D-Glucose => beta-D-Glucose 6-phosphate. ATP + beta-D-Glucose <=> ADP + beta-D-Glucose 6-phosphate (R01600, EC 2.7.1.2). Catalysed by glucokinase: glkA.
  beta-D-Glucose => beta-D-Glucose 6-phosphate. Polyphosphate + beta-D-Glucose <=> Polyphosphate + beta-D-Glucose 6-phosphate (R02187, EC 2.7.1.63). Catalysed by polyphosphate glucokinase: ppgK.
  alpha-D-Glucose 6-phosphate <=> beta-D-Glucose 6-phosphate (R02739, EC 5.3.1.9). Catalysed by glucose-6-phosphate isomerase: pgi.
  alpha-D-Glucose 6-phosphate <=> beta-D-Fructose 6-phosphate (R02740, EC 5.3.1.9). Catalysed by glucose-6-phosphate isomerase: pgi.
  D-Fructose 6-phosphate <=> D-Fructose 1,6-bisphosphate. Diphosphate + D-Fructose 6-phosphate <=> Orthophosphate + D-Fructose 1,6-bisphosphate (R00764, EC 2.7.1.90). Catalysed by ATP-dependent phosphofructokinase / diphosphate-dependent phosphofructokinase: pfkA.
  Pyruvate <=> Phosphoenolpyruvate. ATP + Pyruvate + H2O <=> AMP + Phosphoenolpyruvate + Orthophosphate (R00199, EC 2.7.9.2). Catalysed by pyruvate, water dikinase: ppsA2 (CCONF_10805).
  Acetaldehyde <=> Acetate. Acetaldehyde + NADP+ + H2O <=> Acetate + NADPH + H+ (R00711, EC 1.2.1.-). Catalysed by aldehyde dehydrogenase: thcA (CCONF_10410).
  (S)-Lactate <=> Pyruvate. (S)-Lactate + NAD+ <=> Pyruvate + NADH + H+ (R00703, EC 1.1.1.27). Catalysed by L-lactate dehydrogenase: ldh (CCONF_10285).
  Ethanol <=> Acetaldehyde. Ethanol + NAD+ <=> Acetaldehyde + NADH + H+ (R00754, EC 1.1.1.1). Catalysed by alcohol dehydrogenase, propanol-preferring: adh1 (CCONF_04160), adh2 (CCONF_04745).
  D-Glucose 1-phosphate <=> alpha-D-Glucose 6-phosphate (R00959, EC 5.4.2.2). Catalysed by phosphoglucomutase: pgm (CCONF_09490).

[Modules complete in this genome]
  Glycolysis, core module involving three-carbon compounds (M00002)
  Gluconeogenesis, oxaloacetate => fructose-6P (M00003)
  Glycolysis (Embden-Meyerhof pathway), glucose => pyruvate (M00001)
  Pyruvate oxidation, pyruvate => acetyl-CoA (M00307)
